Vesicle trafficking > endocytic trafficking > clathrin-independent machinery
Manihot esculenta, MapMan bin assignment (MapMan store resource 540)

Identifier: 22.3.4
Parent bin: Vesicle trafficking > endocytic trafficking
Child terms with annotated genes: Vesicle trafficking > endocytic trafficking > clathrin-independent machinery > adapter protein (Flotillin) (1)

Vesicle trafficking > endocytic trafficking > clathrin-independent machinery > adapter protein (Flotillin) (1):
- LOC110603419 (flotillin-like protein 4)
